# Vesicle trafficking > post-Golgi trafficking > target membrane fusion > membrane fusion complexes > Qb-type SNARE components > GOS-group component

Organism: Glycine max
Source: MapMan bin assignment (PLAZA 5.0)

Genes assigned to this bin (5):
Glyma.07G025100 GOS12 LOC100305690 LOC100500645 LOC100797885

Identifier: 22.3.5.1.2.3
Parent bin: Vesicle trafficking > post-Golgi trafficking > target membrane fusion > membrane fusion complexes > Qb-type SNARE components
